Betaine biosynthesis via choline pathway in Mesorhizobium tianshanense

Class: Amine and polyamine biosynthesis. Proteins placed by automatic annotation (unreviewed entries).

Sub-pathway: betaine from betaine aldehyde
Step 1 of 1: betaine-aldehyde dehydrogenase (EC 1.2.1.8); choline dehydrogenase (EC 1.1.99.1). Genes: betA (IQ26_07429, A0A562ME60)
  betaine aldehyde + NAD(+) + H2O = glycine betaine + NADH + 2 H(+) [RHEA:15305]
  choline + A = betaine aldehyde + AH2 [RHEA:17433]
Step 1 of 1: betaine-aldehyde dehydrogenase (EC 1.2.1.8). Genes: betB (IQ26_07428, A0A562MD72)
  betaine aldehyde + NAD(+) + H2O = glycine betaine + NADH + 2 H(+) [RHEA:15305]
  betaine aldehyde + NADP(+) + H2O = glycine betaine + NADPH + 2 H(+) [RHEA:30067]

Not placed at a step:
Other members. Genes: betI (IQ26_07432, A0A562MD46)
